One subsystem of Lelliottia_amnigena_S30_bc30__testmultiplegenomes_RAST_fbamodel_SEED_model (TheMEMOLab/SalmonMicrobialGenomeAtlas_SMGA), a genome-scale metabolic model of Lelliottia amnigena: 13 reactions and 12 genes.
The model file names no subsystems; reactions are grouped by the subsystem or pathway that their identifiers have in BiGG, VMH, KEGG or MetaCyc, so a group may be only a fragment of its pathway.

- ATP + PAN -> ADP + H+ + 4-phosphopantothenate in the cytosol_0. ATP:pantothenate 4'-phosphotransferase (EC 2.7.1.33), encoded by Lelliottia_amnigena_S30_bc30__testmultiplegenomes.RAST.CDS.1911.
- CTP + L-Cysteine + 4-phosphopantothenate -> PPi + CMP + 2 H+ + (R)-4'-Phosphopantothenoyl-L-cysteine in the cytosol_0. 4 Phosphopantothenate L cysteine ligase (EC 6.3.2.5), encoded by Lelliottia_amnigena_S30_bc30__testmultiplegenomes.RAST.CDS.2011.
- H+ + (R)-4'-Phosphopantothenoyl-L-cysteine -> CO2 + Phosphopantetheine in the cytosol_0. N-[(R)-4'-Phosphopantothenoyl]-L-cysteine carboxy-lyase (EC 4.1.1.36), encoded by Lelliottia_amnigena_S30_bc30__testmultiplegenomes.RAST.CDS.2011.
- ATP + Phosphopantetheine -> PPi + Dephospho-CoA in the cytosol_0. ATP:pantetheine-4'-phosphate adenylyltransferase (EC 2.7.7.3), encoded by Lelliottia_amnigena_S30_bc30__testmultiplegenomes.RAST.CDS.2006.
- ATP + Dephospho-CoA -> ADP + CoA + H+ in the cytosol_0. ATP:dephospho-CoA 3'-phosphotransferase (EC 2.7.1.24), encoded by Lelliottia_amnigena_S30_bc30__testmultiplegenomes.RAST.CDS.1411.
- ATP + L-Cysteine + 4-phosphopantothenate -> PPi + AMP + 2 H+ + (R)-4'-Phosphopantothenoyl-L-cysteine in the cytosol_0. 4 Phosphopantothenate L cysteine ligase (EC 6.3.2.5, 6.3.2.51), encoded by Lelliottia_amnigena_S30_bc30__testmultiplegenomes.RAST.CDS.2011.
- NADP + Pantoate <-> NADPH + H+ + 2-Dehydropantoate in the cytosol_0. Pantoate NADP plus 2 oxidoreductase (EC 1.1.1.169), encoded by Lelliottia_amnigena_S30_bc30__testmultiplegenomes.RAST.CDS.4262 or Lelliottia_amnigena_S30_bc30__testmultiplegenomes.RAST.CDS.1201.
- H2O + 3-Methyl-2-oxobutanoate + 5-10-Methylenetetrahydrofolate <-> Tetrahydrofolate + 2-Dehydropantoate in the cytosol_0. 5 10 Methylenetetrahydrofolate 3 methyl 2 oxobutanoate hydroxymethyltransferase (EC 2.1.2.11), encoded by Lelliottia_amnigena_S30_bc30__testmultiplegenomes.RAST.CDS.1375.
- ATP + Pantetheine -> ADP + H+ + Phosphopantetheine in the cytosol_0. ATP:pantothenate 4'-phosphotransferase (EC 2.7.1.33, 2.7.1.34), encoded by Lelliottia_amnigena_S30_bc30__testmultiplegenomes.RAST.CDS.1911.
- NADPH + H+ + ALCTT <-> NADP + 2,3-Dihydroxy-isovalerate in the cytosol_0. 2,3-Dihydroxy-3-methylbutanoate:NADP+ oxidoreductase (isomerizing) (EC 1.1.1.86), encoded by Lelliottia_amnigena_S30_bc30__testmultiplegenomes.RAST.CDS.2299 or Lelliottia_amnigena_S30_bc30__testmultiplegenomes.RAST.CDS.2300.
- 2,3-Dihydroxy-isovalerate -> H2O + 3-Methyl-2-oxobutanoate in the cytosol_0. 2,3-Dihydroxy-3-methylbutanoate hydro-lyase (EC 4.2.1.9), encoded by Lelliottia_amnigena_S30_bc30__testmultiplegenomes.RAST.CDS.2296.
- H2O + ACP -> 2 H+ + Phosphopantetheine + apo-ACP in the cytosol_0. [Acyl-carrier-protein] 4'-pantetheine-phosphohydrolase (EC 3.1.4.14), encoded by Lelliottia_amnigena_S30_bc30__testmultiplegenomes.RAST.CDS.1222.
- CoA + apo-ACP <-> Adenosine 3-5-bisphosphate + ACP in the cytosol_0. CoA:apo-[acyl-carrier-protein] pantetheinephosphotransferase (EC 2.7.8.-, 2.7.8.7), encoded by Lelliottia_amnigena_S30_bc30__testmultiplegenomes.RAST.CDS.3402.

Genes: Lelliottia_amnigena_S30_bc30__testmultiplegenomes.RAST.CDS.2011, Lelliottia_amnigena_S30_bc30__testmultiplegenomes.RAST.CDS.2296, Lelliottia_amnigena_S30_bc30__testmultiplegenomes.RAST.CDS.1411, Lelliottia_amnigena_S30_bc30__testmultiplegenomes.RAST.CDS.2006, Lelliottia_amnigena_S30_bc30__testmultiplegenomes.RAST.CDS.1222, Lelliottia_amnigena_S30_bc30__testmultiplegenomes.RAST.CDS.3402, Lelliottia_amnigena_S30_bc30__testmultiplegenomes.RAST.CDS.1911, Lelliottia_amnigena_S30_bc30__testmultiplegenomes.RAST.CDS.4262, Lelliottia_amnigena_S30_bc30__testmultiplegenomes.RAST.CDS.1201, Lelliottia_amnigena_S30_bc30__testmultiplegenomes.RAST.CDS.1375, Lelliottia_amnigena_S30_bc30__testmultiplegenomes.RAST.CDS.2299, Lelliottia_amnigena_S30_bc30__testmultiplegenomes.RAST.CDS.2300

Subsystem: Pantothenate and CoA biosynthesis